Organism: Arcanobacterium bovis. Proteins placed by automatic annotation (unreviewed entries).

Sub-pathway: isopentenyl diphosphate from 1-deoxy-D-xylulose 5-phosphate
Step 1 of 6: 1-deoxy-D-xylulose-5-phosphate reductoisomerase (EC 1.1.1.267). Genes: dxr (EZJ44_02050, A0A4V2KR63)
  2-C-methyl-D-erythritol 4-phosphate + NADP(+) = 1-deoxy-D-xylulose 5-phosphate + NADPH + H(+) [RHEA:13717]
Step 2 of 6: 2-C-methyl-D-erythritol 4-phosphate cytidylyltransferase (EC 2.7.7.60). Genes: ispD (EZJ44_01595, A0A4Q9V2G7)
  2-C-methyl-D-erythritol 4-phosphate + CTP + H(+) = 4-CDP-2-C-methyl-D-erythritol + diphosphate [RHEA:13429]
Step 3 of 6: 4-(cytidine 5'-diphospho)-2-C-methyl-D-erythritol kinase (EC 2.7.1.148). Genes: ispE (EZJ44_00920, A0A4Q9V266)
  4-CDP-2-C-methyl-D-erythritol + ATP = 4-CDP-2-C-methyl-D-erythritol 2-phosphate + ADP + H(+) [RHEA:18437]
Step 4 of 6: 2-C-methyl-D-erythritol 2,4-cyclodiphosphate synthase (EC 4.6.1.12). Genes: ispF (EZJ44_01590, A0A4Q9V2N1)
  4-CDP-2-C-methyl-D-erythritol 2-phosphate = 2-C-methyl-D-erythritol 2,4-cyclic diphosphate + CMP [RHEA:23864]
Step 5 of 6: (E)-4-hydroxy-3-methylbut-2-enyl-diphosphate synthase (flavodoxin) (EC 1.17.7.3). Genes: ispG (EZJ44_02060, A0A4Q9V1S6)
  (2E)-4-hydroxy-3-methylbut-2-enyl diphosphate + oxidized [flavodoxin] + H2O + 2 H(+) = 2-C-methyl-D-erythritol 2,4-cyclic diphosphate + reduced [flavodoxin] [RHEA:43604]
Step 6 of 6: 4-hydroxy-3-methylbut-2-enyl diphosphate reductase (EC 1.17.7.4). Genes: ispH (EZJ44_00680, A0A4Q9V437)
  isopentenyl diphosphate + 2 oxidized [2Fe-2S]-[ferredoxin] + H2O = (2E)-4-hydroxy-3-methylbut-2-enyl diphosphate + 2 reduced [2Fe-2S]-[ferredoxin] + 2 H(+) [RHEA:24488]
  dimethylallyl diphosphate + 2 oxidized [2Fe-2S]-[ferredoxin] + H2O = (2E)-4-hydroxy-3-methylbut-2-enyl diphosphate + 2 reduced [2Fe-2S]-[ferredoxin] + 2 H(+) [RHEA:24825]

Pathway: isopentenyl diphosphate biosynthesis via DXP pathway (isoprenoid biosynthesis) in Arcanobacterium bovis.
